One subsystem of 16bestgem Nannochloropsis gaditana, a genome-scale metabolic model of Microchloropsis gaditana: 3 reactions and 3 genes.

1. 4-hydroxybenzoate polyprenyl transferase
   all-trans-hexaprenyl diphosphate + 4-aminobenzoate → 3-all trans-hexaprenyl-4-aminobenzoate + diphosphate  (cytosol)
   Genes: Naga_100123g4

2. 3-demethylubiquinol-6 3-O-methyltransferase
   S-adenosyl-L-methionine + 3-demethylubiquinol-6 → H+ + ubiquinol-6 + S-adenosyl-L-homocysteine  (cytosol)
   Genes: Naga_100398g3

3. RXN3O-54
   2-all trans-hexaprenyl-6-methoxyhydroquinone + S-adenosyl-L-methionine → H+ + 2-all-trans-hexaprenyl-6-methoxy-3-methyl-1,4-benzoquinol + S-adenosyl-L-homocysteine  (cytosol)
   Genes: Naga_100741g3

Subsystem: ubiquinol-6 biosynthesis from 4-aminobenzoate (yeast)